Arginine biosynthesis in Methylacidiphilum infernorum V4

Genome GCF_000019665.1 (Verrucomicrobiota); 12 of 12 orthologous groups present.

- ArgA, N-acetylglutamate synthase (COG1246; EC 2.3.1.1): MINF_RS01280 (WP_012462632.1, 427 aa)
- ArgJ, Glutamate N-acetyltransferase (ornithine transacetylase) (COG1364; EC 2.3.1.1;EC 2.3.1.35): MINF_RS10345 (WP_148205254.1, 404 aa)
- ArgB, N-acetylglutamate kinase (COG0548; EC 2.7.2.8): MINF_RS01280 (WP_012462632.1, 427 aa), MINF_RS10340 (WP_012464695.1, 297 aa)
- ArgC, N-acetyl-gamma-glutamylphosphate reductase (COG0002; EC 1.2.1.38): MINF_RS10350 (WP_012464697.1, 345 aa)
- ArgD, Acetylornithine aminotransferase (COG0160; EC 2.6.1.11): MINF_RS04510 (WP_012463344.1, 451 aa)
- ArgD, Acetylornithine aminotransferase (COG4992; EC 2.6.1.11;EC 2.6.1.17): MINF_RS04260 (WP_012463284.1, 464 aa), MINF_RS10335 (WP_048810380.1, 405 aa)
- ArgE, Acetylornithine deacetylase (COG0624; EC 3.5.1.16): MINF_RS01815 (WP_012462745.1, 413 aa), MINF_RS02750 (WP_012462961.1, 412 aa), MINF_RS10185 (WP_012464655.1, 414 aa), MINF_RS10250 (WP_012464672.1, 418 aa)
- CarA, Carbamoylphosphate synthase small subunit (COG0505; EC 6.3.5.5): MINF_RS06915 (WP_048810243.1, 405 aa)
- CarB, Carbamoylphosphate synthase large subunit (COG0458; EC 6.3.5.5): MINF_RS08555 (WP_048810302.1, 1084 aa)
- ArgF, Ornithine carbamoyltransferase (COG0078; EC 2.1.3.3): MINF_RS10330 (WP_238523492.1, 310 aa)
- ArgG, Argininosuccinate synthase (COG0137; EC 6.3.4.5): MINF_RS06805 (WP_012463872.1, 399 aa)
- ArgH, Argininosuccinate lyase (COG0165; EC 4.3.2.1): MINF_RS10640 (WP_012464762.1, 467 aa)
